Chondroitin sulfate/dermatan sulfate metabolism

Organism: Sus scrofa
Source: Reactome R-SSC-1793185; GO: proteoglycan metabolic process (GO:0006029)

Inferred computationally, by protein orthology, from the curated human pathway; names of forms and residue numbers follow that pathway's proteins.

Part of: Glycosaminoglycan metabolism
Sub-pathways:
- CS/DS degradation
- DS-GAG biosynthesis
- CS-GAG biosynthesis

References, PMID: 12512856, 12213784, 17239764

Participating genes (sub-pathways included) (37): ARSB, BCAN, BGN, CHPF, CHPF2, CHST11, CHST12, CHST13, CHST14, CHST15, CHST3, CHST7, CHST9, CHSY1, CHSY3, CSGALNACT1, CSGALNACT2, CSPG4, CSPG5, DCN, DSE, DSEL, GLB1, GLB1L, GLB1L2, GLB1L3, GUSB, HEXA, HEXB, HYAL1, HYAL3, HYAL4, IDS, IDUA, NCAN, UST, VCAN